Lipoic acid metabolism - Bradyrhizobium guangdongense
KEGG pathway bgq00785
Organism: Bradyrhizobium guangdongense (Prokaryotes > Bacteria > Alphaproteobacteria > Bradyrhizobium)
Genes are placed on KEGG's reference pathway by orthology. The organism may not use every step.
Class: Metabolism > Metabolism of cofactors and vitamins

Pyruvate oxidation, pyruvate => acetyl-CoA (module M00307, complete in this genome)
1. Pyruvate + Thiamin diphosphate => 2-(alpha-Hydroxyethyl)thiamine diphosphate. Pyruvate + Thiamin diphosphate <=> 2-(alpha-Hydroxyethyl)thiamine diphosphate + CO2 (R00014, EC 1.2.4.1). Catalysed by pyruvate dehydrogenase E1 component subunit alpha: pdhA (X265_20510); pyruvate dehydrogenase E1 component subunit beta: X265_20505; pyruvate dehydrogenase E1 component: X265_13460, X265_26800.
2. 2-(alpha-Hydroxyethyl)thiamine diphosphate + Enzyme N6-(lipoyl)lysine <=> [Dihydrolipoyllysine-residue acetyltransferase] S-acetyldihydrolipoyllysine + Thiamin diphosphate (R03270, EC 1.2.4.1). Catalysed by pyruvate dehydrogenase E1 component subunit alpha: pdhA; pyruvate dehydrogenase E1 component subunit beta: X265_20505; pyruvate dehydrogenase E1 component: X265_13460, X265_26800.
3. [Dihydrolipoyllysine-residue acetyltransferase] S-acetyldihydrolipoyllysine => Acetyl-CoA + Enzyme N6-(dihydrolipoyl)lysine. Acetyl-CoA + Enzyme N6-(dihydrolipoyl)lysine <=> CoA + [Dihydrolipoyllysine-residue acetyltransferase] S-acetyldihydrolipoyllysine (R02569, EC 2.3.1.12). Catalysed by pyruvate dehydrogenase E2 component (dihydrolipoyllysine-residue acetyltransferase): X265_20490, X265_13465.
- Alternative to steps 1-3: Pyruvate => Acetyl-CoA. Pyruvate + CoA + NAD+ <=> Acetyl-CoA + CO2 + NADH + H+ (R00209, EC 1.2.1.104). Catalysed by pyruvate dehydrogenase E1 component subunit alpha: pdhA; pyruvate dehydrogenase E1 component subunit beta: X265_20505; pyruvate dehydrogenase E1 component: X265_13460, X265_26800; dihydrolipoyl dehydrogenase: lpdA (X265_20480), lpdA (X265_13470), X265_02025; pyruvate dehydrogenase E2 component (dihydrolipoyllysine-residue acetyltransferase): X265_20490, X265_13465.
4. Enzyme N6-(dihydrolipoyl)lysine <=> Enzyme N6-(lipoyl)lysine. Enzyme N6-(dihydrolipoyl)lysine + NAD+ <=> Enzyme N6-(lipoyl)lysine + NADH + H+ (R07618, EC 1.8.1.4). Catalysed by dihydrolipoyl dehydrogenase: lpdA, X265_02025.

Lipoic acid biosynthesis, plants and bacteria, octanoyl-ACP => dihydrolipoyl-E2/H (module M00881, complete in this genome)
1. Octanoyl-[acp] => [Lipoyl-carrier protein E2]-N6-octanoyl-L-lysine. Octanoyl-[acp] + Lipoyl-carrier protein E2 <=> [Lipoyl-carrier protein E2]-N6-octanoyl-L-lysine + Acyl-carrier protein (R12427, EC 2.3.1.181). Catalysed by lipoyl(octanoyl) transferase: X265_22185.
2. [Lipoyl-carrier protein E2]-N6-octanoyl-L-lysine => Enzyme N6-(dihydrolipoyl)lysine. [Lipoyl-carrier protein E2]-N6-octanoyl-L-lysine + [Fe-S] cluster scaffold protein carrying a [4Fe-4S]2+ cluster + 2 S-Adenosyl-L-methionine + 2 Reduced [2Fe-2S] ferredoxin + 8 H+ <=> Enzyme N6-(dihydrolipoyl)lysine + [Fe-S] cluster scaffold protein + 2 Hydrogen sulfide + 4 Fe2+ + 2 L-Methionine + 2 5'-Deoxyadenosine + 2 Oxidized [2Fe-2S] ferredoxin (R12423, EC 2.8.1.8). Catalysed by lipoyl synthase: lipA (X265_19080).
3. From the substrate of step 1: Octanoyl-[acp] => [Glycine cleavage system H]-N6-octanoyl-L-lysine. Octanoyl-[acp] + Glycine cleavage system H <=> [Glycine cleavage system H]-N6-octanoyl-L-lysine + Acyl-carrier protein (R12428, EC 2.3.1.181). Catalysed by lipoyl(octanoyl) transferase: X265_22185.
4. [Glycine cleavage system H]-N6-octanoyl-L-lysine => Dihydrolipoylprotein. [Glycine cleavage system H]-N6-octanoyl-L-lysine + [Fe-S] cluster scaffold protein carrying a [4Fe-4S]2+ cluster + 2 S-Adenosyl-L-methionine + 2 Reduced [2Fe-2S] ferredoxin + 8 H+ <=> Dihydrolipoylprotein + [Fe-S] cluster scaffold protein + 2 Hydrogen sulfide + 4 Fe2+ + 2 L-Methionine + 2 5'-Deoxyadenosine + 2 Oxidized [2Fe-2S] ferredoxin (R12424, EC 2.8.1.8). Catalysed by lipoyl synthase: lipA.

Glycine cleavage system (module M00621, complete in this genome)
1. Glycine + Lipoylprotein <=> [Protein]-S8-aminomethyldihydrolipoyllysine + CO2 (R03425, EC 1.4.4.2). Catalysed by glycine cleavage system P protein (glycine dehydrogenase): X265_14900.
2. [Protein]-S8-aminomethyldihydrolipoyllysine + Tetrahydrofolate <=> Dihydrolipoylprotein + 5,10-Methylenetetrahydrofolate + Ammonia (R04125, EC 2.1.2.10). Catalysed by glycine cleavage system T protein (aminomethyltransferase): X265_14910.
3. Dihydrolipoylprotein <=> Lipoylprotein. Dihydrolipoylprotein + NAD+ <=> Lipoylprotein + NADH + H+ (R03815, EC 1.8.1.4). Catalysed by dihydrolipoyl dehydrogenase: lpdA, X265_02025.
4. From the substrate of step 2: Glycine + Tetrahydrofolate => Ammonia + 5,10-Methylenetetrahydrofolate. Glycine + Tetrahydrofolate + NAD+ <=> 5,10-Methylenetetrahydrofolate + Ammonia + CO2 + NADH + H+ (R01221, EC 1.4.1.27). Catalysed by glycine cleavage system P protein (glycine dehydrogenase): X265_14900; dihydrolipoyl dehydrogenase: lpdA, X265_02025; glycine cleavage system T protein (aminomethyltransferase): X265_14910; glycine cleavage system H protein: gcvH (X265_14905).

Further reactions
- 2-Oxoglutarate + Thiamin diphosphate => 3-Carboxy-1-hydroxypropyl-ThPP. 2-Oxoglutarate + Thiamin diphosphate <=> 3-Carboxy-1-hydroxypropyl-ThPP + CO2 (R00621, EC 1.2.4.2). Catalysed by 2-oxoglutarate dehydrogenase E1 component: sucA (X265_02010).
- 3-Carboxy-1-hydroxypropyl-ThPP + Enzyme N6-(lipoyl)lysine <=> [Dihydrolipoyllysine-residue succinyltransferase] S-succinyldihydrolipoyllysine + Thiamin diphosphate (R03316, EC 1.2.4.2). Catalysed by 2-oxoglutarate dehydrogenase E1 component: sucA.
- [Dihydrolipoyllysine-residue succinyltransferase] S-glutaryldihydrolipoyllysine => Enzyme N6-(dihydrolipoyl)lysine + Glutaryl-CoA. Glutaryl-CoA + Enzyme N6-(dihydrolipoyl)lysine <=> CoA + [Dihydrolipoyllysine-residue succinyltransferase] S-glutaryldihydrolipoyllysine (R02571, EC 2.3.1.61). Catalysed by 2-oxoglutarate dehydrogenase E2 component (dihydrolipoamide succinyltransferase): X265_02015.
- [Dihydrolipoyllysine-residue succinyltransferase] S-succinyldihydrolipoyllysine => Succinyl-CoA + Enzyme N6-(dihydrolipoyl)lysine. Succinyl-CoA + Enzyme N6-(dihydrolipoyl)lysine <=> CoA + [Dihydrolipoyllysine-residue succinyltransferase] S-succinyldihydrolipoyllysine (R02570, EC 2.3.1.61). Catalysed by 2-oxoglutarate dehydrogenase E2 component (dihydrolipoamide succinyltransferase): X265_02015.

Modules complete in this genome
- Glycine cleavage system (M00621)
- Pyruvate oxidation, pyruvate => acetyl-CoA (M00307)
- Lipoic acid biosynthesis, plants and bacteria, octanoyl-ACP => dihydrolipoyl-E2/H (M00881)
